# Phytohormone action > ethylene > perception and signal transduction > signal transducer EIN2 kinase (CTR1)

Organism: Hordeum vulgare
Source: MapMan bin assignment (PLAZA 5.0)

Genes assigned to this bin (1):
- Horvu_MOREX_4H01G010800

Identifier: 11.5.2.5
Parent bin: Phytohormone action > ethylene > perception and signal transduction
